Glyoxylate cycle in Paracidovorax cattleyae

Class: Carbohydrate metabolism. Proteins placed by automatic annotation (unreviewed entries).

Sub-pathway: (S)-malate from isocitrate
Step 2 of 2: malate synthase (EC 2.3.3.9). Genes: glcB (SAMN04489708_13014, A0A1H0VY48)
  glyoxylate + acetyl-CoA + H2O = (S)-malate + CoA + H(+) [RHEA:18181]
